UDP-alpha-D-glucuronate biosynthesis in Aureibaculum marinum

Class: Nucleotide-sugar biosynthesis. Proteins placed by automatic annotation (unreviewed entries).

Sub-pathway: UDP-alpha-D-glucuronate from UDP-alpha-D-glucose
Step 1 of 1: UDP-glucose 6-dehydrogenase (EC 1.1.1.22). Genes: EGM88_08395 (A0A3N4P104)
  UDP-alpha-D-glucose + 2 NAD(+) + H2O = UDP-alpha-D-glucuronate + 2 NADH + 3 H(+) [RHEA:23596]
